Type III secretion system in Thermobacillus composti KWC4

Genome GCF_000227705.2 (Bacilli); 7 of 37 orthologous groups present.

- FlgN, Flagellar biosynthesis/type III secretory pathway chaperone FlgN (COG3418): THECO_RS00740 (WP_015253167.1, 165 aa)
- MltE, Lytic murein transglycosylase or regulatory protein (may contain LysM/invasin domain), includes type III secretion system proteins IagB/IpgF/YsaH (COG0741): THECO_RS06500 (WP_015254255.1, 190 aa), THECO_RS22525 (WP_015255203.1, 244 aa)
- SctL, Flagellar biosynthesis/Type III secretion system stator protein FliH/YscL/OrgB/HrpE, SctL family (COG1317): THECO_RS10250 (WP_015254970.1, 277 aa)
- SctN, Flagellar biosynthesis/Type III secretion system ATPase FliI/YscN/InvC/EscN, SctN family (COG1157): THECO_RS10245 (WP_015254969.1, 441 aa)
- SctQ, Flagellar biosynthesis/Type III secretion system protein FliN/YscQ/SpaO/HrcQ, SctQ family (COG1886): THECO_RS10190 (WP_015254959.1, 407 aa)
- YlqH, Type III secretion system substrate exporter, FlhB-like (COG2257): THECO_RS10335 (WP_015254987.1, 101 aa)
- YopM, Type III secretion system effector YopM, contains leucine-rich repeats (COG4886): THECO_RS20370 (WP_157373513.1, 208 aa), THECO_RS20375 (WP_015253718.1, 432 aa)
Not found in this genome: LcrH (COG6021), LcrQ (COG6030), SctA (COG6009), SctB (COG6010), SctD (COG6011), SctE (COG5613), SctF (COG6012), SctG (COG3126), SctI (COG6013), SctJ (COG4669), SctK (COG6014), SctO (COG6015), SctP (COG6016), SctR (COG4790), SctS (COG4794), SctT (COG4791), SctU (COG4792), SctV (COG4789), SctW (COG6017), SycN (COG6023), TyeA (COG6024), YopE (COG6025), YopH (COG5599), YopP (COG6026), YopR (COG6028), YopT (COG6029), YscB (COG6020), YscE (COG6019), YscG (COG6018), YscX (COG6022)
